Purine nucleoside salvage in Megasphaera micronuciformis F0359

Class: Purine metabolism. Proteins placed by automatic annotation (unreviewed entries).

Member: purine-nucleoside phosphorylase (EC 2.4.2.1). Genes: mtnP (HMPREF9429_01362, E2ZCJ0)
  a purine D-ribonucleoside + phosphate = a purine nucleobase + alpha-D-ribose 1-phosphate [RHEA:19805]
